# Benzoate degradation - Sideroxyarcus emersonii
KEGG pathway seme00362
Organism: Sideroxyarcus emersonii (Prokaryotes > Bacteria > Betaproteobacteria > Sideroxyarcus)
Derived from the reference map by orthology, which does not show that the pathway is active here.
Class: Metabolism > Xenobiotics biodegradation and metabolism

## Reactions
Cyclohexane-1-carboxylate => trans-4-Hydroxycyclohexanecarboxylate. Cyclohexane-1-carboxylate + 2 Reduced ferredoxin + Oxygen + 2 H+ <=> trans-4-Hydroxycyclohexanecarboxylate + 2 Oxidized ferredoxin + H2O (R13327, EC 1.14.15.40). Catalysed by 3-phenylpropionate/trans-cinnamate dioxygenase ferredoxin reductase component: MIZ01_2021; ferredoxin, 2Fe-2S: MIZ01_2003.
2-Hydroxymuconate <=> gamma-Oxalocrotonate (R03966, EC 5.3.2.6). Catalysed by 4-oxalocrotonate tautomerase: MIZ01_2685.
3-Oxoadipyl-CoA => Succinyl-CoA + Acetyl-CoA. Succinyl-CoA + Acetyl-CoA <=> CoA + 3-Oxoadipyl-CoA (R00829, EC 2.3.1.16). Catalysed by acetyl-CoA acyltransferase: MIZ01_1623.
3-Hydroxypimeloyl-CoA => 3-Oxopimeloyl-CoA. 3-Hydroxypimeloyl-CoA + NAD+ <=> 3-Oxopimeloyl-CoA + NADH + H+ (R05305, EC 1.1.1.35). Catalysed by 3-hydroxyacyl-CoA dehydrogenase: MIZ01_1627.
3-Oxopimeloyl-CoA => Glutaryl-CoA. 3-Oxopimeloyl-CoA + CoA <=> Glutaryl-CoA + Acetyl-CoA (R05586, EC 2.3.1.16). Catalysed by acetyl-CoA acyltransferase: MIZ01_1623.
Acetoacetyl-CoA => Acetyl-CoA. 2 Acetyl-CoA <=> CoA + Acetoacetyl-CoA (R00238, EC 2.3.1.16). Catalysed by acetyl-CoA acyltransferase: MIZ01_1623.

## Compounds on the reference map, across all species
Pyruvate; Acetyl-CoA; Oxaloacetate; Acetaldehyde; Catechol; Succinyl-CoA; Phenol; 4-Hydroxybenzoate; Benzoate; 2,3-Dihydroxybenzoate; 3,4-Dihydroxybenzoate; Acetoacetyl-CoA; Benzoyl-CoA; Glutaryl-CoA; Hydroquinone; 3-Hydroxybenzoate; 2-Hydroxy-2,4-pentadienoate; 2,5-Dihydroxybenzoate; 2-Hydroxymuconate semialdehyde; 3-Oxoadipate; Crotonoyl-CoA; Pimeloyl-CoA; (S)-3-Hydroxybutanoyl-CoA; 3-Carboxy-cis,cis-muconate; 2-Carboxy-2,5-dihydro-5-oxofuran-2-acetate; Benzene; Resorcinol; 2-Maleylacetate; 3-Oxoadipyl-CoA; Glutaconyl-1-CoA; cis,cis-Muconate; 2-Hydroxymuconate; 4-Methoxybenzoate; Benzene-1,2,4-triol; 4-Hydroxybenzoyl-CoA; gamma-Oxalocrotonate; 2-Oxo-2,3-dihydrofuran-5-acetate; 4-Hydroxy-2-oxopentanoate; 2-Pyrone-4,6-dicarboxylate; 3-Hydroxy-cis,cis-muconate; 4-Oxocyclohexanecarboxylate; cis-1,2-Dihydrobenzene-1,2-diol; 4-Carboxy-4-hydroxy-2-oxoadipate; (1E,3E)-4-Hydroxybuta-1,3-diene-1,2,4-tricarboxylate; trans-4-Hydroxycyclohexanecarboxylate; (1E)-4-Oxobut-1-ene-1,2,4-tricarboxylate; 3-Carboxy-2-hydroxymuconate semialdehyde; 4-Carboxy-2-hydroxymuconate semialdehyde; 3-Carboxy-2,5-dihydro-5-oxofuran-2-acetate; 2-Hydroxy-2-hydropyrone-4,6-dicarboxylate; Parapyruvate; 4-Methylene-2-oxoglutarate; (1R,6S)-1,6-Dihydroxycyclohexa-2,4-diene-1-carboxylate; Cyclohexa-1,5-diene-1-carbonyl-CoA; 2-Aminobenzenesulfonate; 3-Sulfocatechol; 3-Hydroxypimeloyl-CoA; 3-Oxopimeloyl-CoA; 6-Carboxyhex-2-enoyl-CoA; 6-Hydroxycyclohex-1-ene-1-carbonyl-CoA; Cyclohexa-2,5-diene-1-carbonyl-CoA; Cyclohexa-1,4-diene-1-carbonyl-CoA; Cyclohex-1-ene-1-carbonyl-CoA; 2-Hydroxycyclohexane-1-carbonyl-CoA; 2-Oxocyclohexane-1-carbonyl-CoA; 6-Oxocyclohex-1-ene-1-carbonyl-CoA; Cyclohexane-1-carboxylate; Cyclohexane-1-carbonyl-CoA; 5-Carboxy-2-pentenoyl-CoA; (S)-5-Oxo-2,5-dihydrofuran-2-acetate; 3,4-Didehydroadipyl-CoA; 3,4-Didehydroadipyl-CoA semialdehyde; 2,3-Epoxy-2,3-dihydrobenzoyl-CoA; 2,6-Dihydroxybenzoate; cis-4-Hydroxycyclohexane-1-carboxylate; 4-Oxocyclohex-2-ene-1-carboxylate; 4-Oxocyclohex-2,5-dienecarboxylate

## Related pathways
Glycolysis / Gluconeogenesis; Citrate cycle (TCA cycle); Tyrosine metabolism; Phenylalanine metabolism; Aminobenzoate degradation; Folate biosynthesis
